DTTP biosynthesis in Anopheles coluzzii

Class: Pyrimidine metabolism. Proteins placed by automatic annotation (unreviewed entries).

Other members. Genes: ACON010457 (A0A6E8W1M9)
